Peptidoglycan biosynthesis in Tenacibaculum piscium

Class: Cell wall biogenesis. Proteins placed by automatic annotation (unreviewed entries).

Member: D-alanine--D-alanine ligase (EC 6.3.2.4). Genes: ddl (TNO020_260075, A0A2H1YGP3)
  2 D-alanine + ATP = D-alanyl-D-alanine + ADP + phosphate + H(+) [RHEA:11224]
Member: UDP-N-acetylmuramate dehydrogenase (EC 1.3.1.98). Genes: murB (TNO020_20220, A0A2H1YGH0)
  UDP-N-acetyl-alpha-D-muramate + NADP(+) = UDP-N-acetyl-3-O-(1-carboxyvinyl)-alpha-D-glucosamine + NADPH + H(+) [RHEA:12248]
Member: glutamate racemase (EC 5.1.1.3). Genes: murI (TNO020_440210, A0A2H1YIV1)
  L-glutamate = D-glutamate [RHEA:12813]
Member: UDP-N-acetylmuramoyl-L-alanine--D-glutamate ligase (EC 6.3.2.9). Genes: murD (TNO020_440253, A0A2H1YJA5)
  UDP-N-acetyl-alpha-D-muramoyl-L-alanine + D-glutamate + ATP = UDP-N-acetyl-alpha-D-muramoyl-L-alanyl-D-glutamate + ADP + phosphate + H(+) [RHEA:16429]
Member: UDP-N-acetylglucosamine 1-carboxyvinyltransferase (EC 2.5.1.7). Genes: murA (TNO020_50095, A0A2H1YJL0)
  phosphoenolpyruvate + UDP-N-acetyl-alpha-D-glucosamine = UDP-N-acetyl-3-O-(1-carboxyvinyl)-alpha-D-glucosamine + phosphate [RHEA:18681]
Member: UDP-N-acetylmuramate--L-alanine ligase (EC 6.3.2.8). Genes: murC (TNO020_440250, A0A2H1YJ12)
  UDP-N-acetyl-alpha-D-muramate + L-alanine + ATP = UDP-N-acetyl-alpha-D-muramoyl-L-alanine + ADP + phosphate + H(+) [RHEA:23372]
Member: UDP-N-acetylmuramoyl-L-alanyl-D-glutamate--2,6-diaminopimelate ligase (EC 6.3.2.13). Genes: murE (TNO020_440255, A0A2H1YJ25)
  UDP-N-acetyl-alpha-D-muramoyl-L-alanyl-D-glutamate + meso-2,6-diaminopimelate + ATP = UDP-N-acetyl-alpha-D-muramoyl-L-alanyl-gamma-D-glutamyl-meso-2,6-diaminopimelate + ADP + phosphate + H(+) [RHEA:23676]
Member: UDP-N-acetylmuramoyl-tripeptide--D-alanyl-D-alanine ligase (EC 6.3.2.10). Genes: murF (TNO020_180318, A0A2H1YFK5)
  D-alanyl-D-alanine + UDP-N-acetyl-alpha-D-muramoyl-L-alanyl-gamma-D-glutamyl-meso-2,6-diaminopimelate + ATP = UDP-N-acetyl-alpha-D-muramoyl-L-alanyl-gamma-D-glutamyl-meso-2,6-diaminopimeloyl-D-alanyl-D-alanine + ADP + phosphate + H(+) [RHEA:28374]
Member: phospho-N-acetylmuramoyl-pentapeptide-transferase (EC 2.7.8.13). Genes: mraY (TNO020_440254, A0A2H1YIY9)
  UDP-N-acetyl-alpha-D-muramoyl-L-alanyl-gamma-D-glutamyl-meso-2,6-diaminopimeloyl-D-alanyl-D-alanine + di-trans,octa-cis-undecaprenyl phosphate = di-trans,octa-cis-undecaprenyl diphospho-N-acetyl-alpha-D-muramoyl-L-alanyl-D-glutamyl-meso-2,6-diaminopimeloyl-D-alanyl-D-alanine + UMP [RHEA:28386]
Member: undecaprenyldiphospho-muramoylpentapeptide beta-N-acetylglucosaminyltransferase (EC 2.4.1.227). Genes: murG (TNO020_440251, A0A2H1YIZ0)
  di-trans,octa-cis-undecaprenyl diphospho-N-acetyl-alpha-D-muramoyl-L-alanyl-D-glutamyl-meso-2,6-diaminopimeloyl-D-alanyl-D-alanine + UDP-N-acetyl-alpha-D-glucosamine = di-trans,octa-cis-undecaprenyl diphospho-[N-acetyl-alpha-D-glucosaminyl-(1->4)]-N-acetyl-alpha-D-muramoyl-L-alanyl-D-glutamyl-meso-2,6-diaminopimeloyl-D-alanyl-D-alanine + UDP + H(+) [RHEA:31227]
